pyridoxal 5'-phosphate biosynthesis II

Organism: Zostera marina
Source: ZmarinaCyc enzyme list, placed on PMN pathways by enzyme name (computationally predicted pathway/genome database)

Reaction steps:
1. aldehydo-D-ribose 5-phosphate + D-glyceraldehyde 3-phosphate + L-glutamine => H+ + pyridoxal 5'-phosphate + L-glutamate + phosphate + 3 H2O (EC 4.3.3.6; RXN-11322)
   enzyme: pyridoxal 5'-phosphate synthase, encoded by Zosma02g03310, Zosma04g06170, Zosma06g27630

Genes (3): Zosma02g03310, Zosma04g06170, Zosma06g27630

Identifier: PWY-6466
Synonyms: vitamin B6 biosynthesis
Pathway class: Vitamin B6 Biosynthesis
Linked pathways: pyridoxal 5'-phosphate -> 4-amino-2-methyl-5-diphosphomethylpyrimidine biosynthesis II; D-glyceraldehyde 3-phosphate -> Glycolysis; D-ribose 5-phosphate -> pentose phosphate pathway (non-oxidative branch); L-glutamine -> L-glutamine biosynthesis I
Evidence in the reference record: experimental
References: PMID 20919991, 15771487, 16157873, 19523954, 14764090, 12271461, 12649274, 9791124

Summary (from the reference record of this pathway):
Pyridoxal-5'-phosphate (PLP, vitamin B6) is an essential cofactor in all living systems [PMID 7748903]. It plays an important role in amino acid and carbohydrate metabolism and has also been implicated in singlet oxygen resistance [PMID 11701851]. Some anaerobic bacteria, such as E. coli, synthsize pyridoxal 5'-phosphate from D-erythrose-4-phosphate and 1-deoxy-D-xylulose 5-phosphate in a multistep pathway, as described in pyridoxal 5'-phosphate biosynthesis I in MetaCyc. However, most bacteria, as well as archaebacteria, fungi, and plants synthesize PLP in a single complex reaction, as described in here. The reaction is catalyzed by the pyridoxal 5'-phosphate synthase complex, a dimeric complex that includes two different subunits [PMID 16030023]. The glutamine hydrolase subunit (encoded by pdxT) catalyzes the hydrolysis of L-glutamine, producing L-glutamate and ammonia [PMID 14585832]. The ammonia is not released from the enzyme - instead, it is channeled to the active site of the synthase subunit (pdxS) by a 100Å tunnel. The synthase subunit (Pdx1, pdxS) condenses the ammonium with D-ribose-5-phosphate and D-glyceraldehyde-3-phosphate in a complex series of reactions and produces pyridoxal 5'-phosphate [PMID 18271580]. The purified proteins have been used in vitro in a reconstituted system [PMID 15771487], and a detailed model for the enzyme's mechanism has been suggested [PMID 17189272, 18271580, 18260082, 18516049].
